Organism: Acidithiobacillus caldus ATCC 51756. Proteins placed by automatic annotation (unreviewed entries).

Sub-pathway: protein N(6)-(lipoyl)lysine from octanoyl-[acyl-carrier-protein]
Step 1 of 2: lipoyl(octanoyl) transferase (EC 2.3.1.181). Genes: lipB (Acaty_c2221, A0A059ZWY4)
  octanoyl-[ACP] + L-lysyl-[protein] = N(6)-octanoyl-L-lysyl-[protein] + holo-[ACP] + H(+) [RHEA:17665]
Step 2 of 2: lipoyl synthase (EC 2.8.1.8). Genes: lipA (Acaty_c2222, A0A060A1F4)
  [[Fe-S] cluster scaffold protein carrying a second [4Fe-4S](2+) cluster] + N(6)-octanoyl-L-lysyl-[protein] + 2 oxidized [2Fe-2S]-[ferredoxin] + 2 S-adenosyl-L-methionine + 4 H(+) = [[Fe-S] cluster scaffold protein] + N(6)-[(R)-dihydrolipoyl]-L-lysyl-[protein] + 4 Fe(3+) + 2 hydrogen sulfide + 2 5'-deoxyadenosine + 2 L-methionine + 2 reduced [2Fe-2S]-[ferredoxin] [RHEA:16585]

Pathway: protein lipoylation via endogenous pathway (protein modification) in Acidithiobacillus caldus ATCC 51756.
